One subsystem of EMBL GEMs Acinetobacter tandoii DSM 14970 CIP 107469, a genome-scale metabolic model of Acinetobacter tandoii DSM 14970 CIP 107469: 85 reactions and 60 genes.
The model file names no subsystems; reactions are grouped by the subsystem or pathway that their identifiers have in BiGG, VMH, KEGG or MetaCyc, so a group may be only a fragment of its pathway.

reaction | equation | compartment | EC | gene rule | PMID
Adenylate kinase | AMP + ATP <=> 2 ADP | cytosol | 2.7.4.3 | adk | -
Adentylate kinase (GTP) | AMP + GTP <=> ADP + GDP | cytosol | 2.7.4.4 | adk | -
Adenylate cyclase | ATP => CAMP + Diphosphate | cytosol | 4.6.1.1 | F4W09_RS13955 or WP_042069159.1 | -
3',5'-cyclic-nucleotide phosphodiesterase | CAMP + H2O => AMP + H+ | cytosol | 3.1.4.53 | WP_016166736.1 or WP_016168101.1 | -
ADPribose diphosphatase | ADPribose + H2O => AMP + 2 H+ + Alpha-D-Ribose 5-phosphate | cytosol | 3.6.1.13 | F4W09_RS16320 or WP_016167930.1 or F4W09_RS13865 | -
Adenine phosphoribosyltransferase | Adenine + 5-Phospho-alpha-D-ribose 1-diphosphate => AMP + Diphosphate | cytosol | 2.4.2.8 | F4W09_RS00900 | -
ATP amine hydrolysis (spontaneous) | ATP + H+ + H2O => ITP + Ammonium | cytosol | 3.5.4.18 | none (spontaneous) | -
Adentylate kinase (ITP) | AMP + ITP <=> ADP + IDP | cytosol | - | adk | -
Nucleoside-triphosphatase (ITP) | H2O + ITP => H+ + IDP + Phosphate | cytosol | 3.6.1.5 | WP_016166232.1 | -
Nucleoside triphosphate pyrophosphorylase (itp) | H2O + ITP => H+ + IMP + Diphosphate | cytosol | 3.6.1.8 | WP_016166143.1 or WP_016168239.1 or WP_016168615.1 | -
5'-nucleotidase (IMP) | H2O + IMP => Inosine + Phosphate | cytosol | 3.1.3.5 | WP_016166733.1 | -
Insosine kinase | ATP + Inosine => ADP + H+ + IMP | cytosol | 2.7.1.73 | - | -
Cytosine deaminase | Cytosine + H+ + H2O => Ammonium + Uracil | cytosol | 3.5.4.1 | WP_016167690.1 | -
Pyrimidine oxygenase | H+ + NADH + O2 + Uracil => NAD+ + Ureidoacrylate peracid | cytosol | - | (WP_016167948.1 and WP_016168039.1) or (WP_016168039.1 and WP_016168042.1) | -
Peroxyureidoacrylate hydrolase | H2O + Ureidoacrylate peracid => Carbamate + H+ + Peroxyaminoacrylate | cytosol | 3.5.1.110 | WP_016168041.1 | -
Carbamate deaminase | Carbamate + 2 H+ => CO2 + Ammonium | cytosol | 4.2.1.104 | none (spontaneous) | -
Peroxyaminoacrylate reductase | NADH + Peroxyaminoacrylate => 3-Aminoacrylate + H2O + NAD+ | cytosol | - | WP_016168040.1 | -
3-aminoacrylate hydrolase | 3-Aminoacrylate + H+ + H2O => Malonate semialdehyde + Ammonium | cytosol | 3.5.1.- | WP_016168043.1 | -
Uracil phosphoribosyltransferase | 5-Phospho-alpha-D-ribose 1-diphosphate + Uracil => Diphosphate + UMP | cytosol | 2.4.2.9 | WP_016166016.1 | -
5'-nucleotidase (UMP) | H2O + UMP => Phosphate + Uridine | cytosol | 3.1.3.5 | WP_016165748.1 or WP_016166733.1 | -
UMP kinase | ATP + UMP <=> ADP + UDP | cytosol | 2.7.4.4 | cmk or pyrH | -
Cytidylate kinase (CMP) | ATP + CMP <=> ADP + CDP | cytosol | 2.7.4.25 | cmk | -
Nucleoside-diphosphate kinase (ATP:CDP) | ATP + CDP <=> ADP + CTP | cytosol | 2.7.4.6 | adk or ndk | -
Nucleoside-triphosphatase (CTP) | CTP + H2O => CDP + H+ + Phosphate | cytosol | 3.6.1.5 | WP_016166232.1 | -
Ribonucleoside-diphosphate reductase (CDP) | CDP + Reduced thioredoxin => DCDP + H2O + Oxidized thioredoxin | cytosol | 1.17.4.1 | trxA or WP_016166252.1 or (WP_016166032.1 and F4W09_RS05995) | -
Cytidylate kinase (dCMP) | ATP + DCMP <=> ADP + DCDP | cytosol | 2.7.4.25 | cmk | -
Nucleoside-diphosphate kinase (ATP:dCDP) | ATP + DCDP <=> ADP + DCTP | cytosol | 2.7.4.6 | adk or ndk | -
DCTP deaminase | DCTP + H+ + H2O => DUTP + Ammonium | cytosol | 3.5.4.13 | dcd | -
DUTP diphosphatase | DUTP + H2O => DUMP + H+ + Diphosphate | cytosol | 3.6.1.23 | WP_016166143.1 or WP_016167263.1 or WP_016168615.1 | -
5'-nucleotidase (dUMP) | DUMP + H2O => Deoxyuridine + Phosphate | cytosol | 3.1.3.89 | WP_016165748.1 or WP_016166733.1 | -
Deoxyuridine kinase (ATP:Deoxyuridine) | ATP + Deoxyuridine => ADP + DUMP + H+ | cytosol | 2.7.1.21 | - | -
Thymidylate synthase | DUMP + 5,10-Methylenetetrahydrofolate => 7,8-Dihydrofolate + DTMP | cytosol | 2.1.1.45 | WP_016166978.1 or WP_016168250.1 | -
DTMP kinase | ATP + DTMP <=> ADP + DTDP | cytosol | 2.7.4.9 | WP_016166847.1 | -
Nucleoside-diphosphate kinase (ATP:dTDP) | ATP + DTDP <=> ADP + DTTP | cytosol | 2.7.4.6 | adk or ndk | -
Nucleoside triphosphate pyrophosphorylase (dttp) | DTTP + H2O => DTMP + H+ + Diphosphate | cytosol | 3.6.1.19 | WP_016166143.1 | -
5'-nucleotidase (dTMP) | DTMP + H2O => Phosphate + Thymidine | cytosol | 3.1.3.89 | WP_016165748.1 or WP_016166733.1 | -
Thymidine kinase (ATP:thymidine) | ATP + Thymidine => ADP + DTMP + H+ | cytosol | 2.7.1.21 | - | -
Uridylate kinase (dUMP) | ATP + DUMP <=> ADP + DUDP | cytosol | 2.7.4.9 | WP_016166847.1 or pyrH | -
Nucleoside-diphosphate kinase (ATP:dUDP) | ATP + DUDP <=> ADP + DUTP | cytosol | 2.7.4.6 | adk or ndk | -
Nucleoside triphosphate pyrophosphorylase (dctp) | DCTP + H2O => DCMP + H+ + Diphosphate | cytosol | 3.6.1.65 | WP_016166143.1 | -
5'-nucleotidase (dCMP) | DCMP + H2O => Deoxycytidine + Phosphate | cytosol | 3.1.3.89 | WP_016166733.1 | -
Nucleoside triphosphate pyrophosphorylase (ctp) | CTP + H2O => CMP + H+ + Diphosphate | cytosol | 3.6.1.8 | WP_016166143.1 | -
Diguanylate cyclase | 2 GTP => 2 Diphosphate + Cyclic diguanosine monophosphate | cytosol | - | WP_016166198.1 or WP_016166826.1 or WP_016166882.1 or WP_016166920.1 or WP_016167582.1 or WP_016167807.1 or WP_016167892.1 or WP_016168101.1 or WP_016168212.1 or WP_016168804.1 or F4W09_RS07540 or WP_026440926.1 or WP_035301904.1 or WP_081401326.1 | -
GTP amine hydrolysis (spontaneous) | GTP + H+ + H2O => Ammonium + XTP | cytosol | - | none (spontaneous) | -
Nucleoside triphosphate pyrophosphorylase (xtp) | H2O + XTP => H+ + Diphosphate + Xanthosine 5'-phosphate | cytosol | 3.6.1.66 | WP_016168239.1 or WP_016168615.1 | -
5'-nucleotidase (XMP) | H2O + Xanthosine 5'-phosphate => Phosphate + Xanthosine | cytosol | 3.1.3.5 | WP_016166733.1 | -
Guanylate cyclase | GTP => 3',5'-Cyclic GMP + Diphosphate | cytosol | 4.6.1.2 | F4W09_RS13955 | -
3',5'-cyclic-nucleotide phosphodiesterase | 3',5'-Cyclic GMP + H2O => GMP + H+ | cytosol | 3.1.4.35 | WP_016166736.1 | -
Guanylate kinase (GMP:ATP) | ATP + GMP <=> ADP + GDP | cytosol | 2.7.4.8 | gmk | -
5'-nucleotidase (GMP) | GMP + H2O => Guanosine + Phosphate | cytosol | 3.1.3.5 | WP_016166733.1 | -
Guanosine kinase | ATP + Guanosine => ADP + GMP + H+ | cytosol | 2.7.1.73 | - | -
Linear diguanylate phosphodiesterase | H2O + 5-Phosphoguanylyl(3->5)guanosine => 2 GMP + H+ | cytosol | - | - | -
Nucleoside-diphosphate kinase (ATP:GDP) | ATP + GDP <=> ADP + GTP | cytosol | 2.7.4.6 | adk or ndk | -
Nucleoside-diphosphate kinase (ATP:UDP) | ATP + UDP <=> ADP + UTP | cytosol | 2.7.4.6 | adk or ndk | -
Nucleoside triphosphate pyrophosphorylase (utp) | H2O + UTP => H+ + Diphosphate + UMP | cytosol | 3.6.1.8 | WP_016166143.1 or WP_016168615.1 | -
Nicotinate-nucleotide adenylyltransferase | ATP + H+ + Nicotinate D-ribonucleotide <=> Deamino-NAD+ + Diphosphate | cytosol | 2.7.7.18 | WP_016166867.1 | -
5'-nucleotidase (dIMP) | DIMP + H2O => Deoxyinosine + Phosphate | cytosol | - | WP_016166733.1 | -
Purine-nucleoside phosphorylase (Deoxyinosine) | Deoxyinosine + Phosphate <=> 2-Deoxy-D-ribose 1-phosphate + Hypoxanthine | cytosol | 2.4.2.4 | - | -
Purine-nucleoside phosphorylase (Deoxyguanosine) | Deoxyguanosine + Phosphate <=> 2-Deoxy-D-ribose 1-phosphate + Guanine | cytosol | 2.4.2.4 | - | -
Guanine deaminase | Guanine + H+ + H2O => Ammonium + Xanthine | cytosol | 3.5.4.3 | WP_016168958.1 | -
Xanthine dehydrogenase | H2O + NAD+ + Xanthine => H+ + NADH + Urate | cytosol | 1.17.1.4 | - | -
Xanthine phosphoribosyltransferase | 5-Phospho-alpha-D-ribose 1-diphosphate + Xanthine => Diphosphate + Xanthosine 5'-phosphate | cytosol | 2.4.2.8 | WP_016168558.1 | -
Guanine phosphoribosyltransferase | Guanine + 5-Phospho-alpha-D-ribose 1-diphosphate => GMP + Diphosphate | cytosol | 2.4.2.8 | hpt | -
Hypoxanthine phosphoribosyltransferase (Hypoxanthine) | Hypoxanthine + 5-Phospho-alpha-D-ribose 1-diphosphate => IMP + Diphosphate | cytosol | 2.4.2.8 | hpt | -
5'-nucleotidase (CMP) | CMP + H2O => Cytidine + Phosphate | cytosol | 3.1.3.91 | WP_016166733.1 | -
ATP:cytidine 5'-phosphotransferase | ATP + Cytidine => ADP + CMP + H+ | cytosol | 2.7.1.48 | - | -
5'-nucleotidase (AMP) | AMP + H2O => Adenosine + Phosphate | cytosol | 3.1.3.5 | WP_016166733.1 | -
Adenosine deaminase | Adenosine + H+ + H2O => Inosine + Ammonium | cytosol | 3.5.4.4 | F4W09_RS02520 or WP_081401328.1 | -
Adenosine kinase | Adenosine + ATP => ADP + AMP + H+ | cytosol | 2.7.1.74 | adk or WP_016167797.1 | -
Nucleoside-triphosphatase (GTP) | GTP + H2O => GDP + H+ + Phosphate | cytosol | 3.6.5.6 | WP_016166232.1 | -
Nucleoside triphosphate pyrophosphorylase (gtp) | GTP + H2O => GMP + H+ + Diphosphate | cytosol | 3.6.1.8 | WP_016166143.1 or WP_016167468.1 or WP_016168615.1 | -
Nucleoside triphosphate pyrophosphorylase (atp) | ATP + H2O => AMP + H+ + Diphosphate | cytosol | 3.6.1.8 | WP_016166143.1 | -
Ribonucleoside-diphosphate reductase (ADP) | ADP + Reduced thioredoxin => DADP + H2O + Oxidized thioredoxin | cytosol | 1.17.4.1 | trxA or WP_016166252.1 or (WP_016166032.1 and F4W09_RS05995) | -
Deoxyadenylate kinase | ATP + DAMP <=> ADP + DADP | cytosol | 2.7.4.3 | adk or WP_016166884.1 | -
Nucleoside-diphosphate kinase (ATP:dADP) | ATP + DADP <=> ADP + DATP | cytosol | 2.7.4.6 | adk or ndk | -
Nucleoside triphosphate pyrophosphorylase (datp) | DATP + H2O => DAMP + H+ + Diphosphate | cytosol | 3.6.1.19 | WP_016166143.1 or WP_016168269.1 | -
5'-nucleotidase (dAMP) | DAMP + H2O => Deoxyadenosine + Phosphate | cytosol | 3.1.3.89 | WP_016166733.1 | -
Deoxyadenosine deaminase | Deoxyadenosine + H+ + H2O => Deoxyinosine + Ammonium | cytosol | 3.5.4.4 | F4W09_RS02520 or WP_081401328.1 | -
Ribonucleoside-diphosphate reductase (GDP) | GDP + Reduced thioredoxin => DGDP + H2O + Oxidized thioredoxin | cytosol | 1.17.4.1 | trxA or WP_016166252.1 or (WP_016166032.1 and F4W09_RS05995) | -
Deoxyguanylate kinase (dGMP:ATP) | ATP + DGMP <=> ADP + DGDP | cytosol | 2.7.4.8 | gmk | -
Nucleoside-diphosphate kinase (ATP:dGDP) | ATP + DGDP <=> ADP + DGTP | cytosol | 2.7.4.6 | adk or ndk | -
Nucleoside triphosphate pyrophosphorylase (dgtp) | DGTP + H2O => DGMP + H+ + Diphosphate | cytosol | 3.6.1.19 | WP_016166143.1 or WP_016167468.1 or WP_016168615.1 | -
5'-nucleotidase (dGMP) | DGMP + H2O => Deoxyguanosine + Phosphate | cytosol | 3.1.3.89 | WP_016166733.1 | -
Nucleoside triphosphate tripolyhydrolase | DGTP + H2O => Deoxyguanosine + Inorganic triphosphate | cytosol | 3.1.5.1 | WP_016167372.1 | -
Ribonucleoside-diphosphate reductase (UDP) | Reduced thioredoxin + UDP => DUDP + H2O + Oxidized thioredoxin | cytosol | 1.17.4.1 | trxA or WP_016166252.1 or (WP_016166032.1 and F4W09_RS05995) | -

Subsystem: Nucleotide Salvage Pathway